# Phenylalanine metabolism - Antiquaquibacter oligotrophicus
KEGG pathway aog00360
Organism: Antiquaquibacter oligotrophicus (Prokaryotes > Bacteria > Actinomycetota > Antiquaquibacter)
Derived from the reference map by orthology, which does not show that the pathway is active here.
Class: Metabolism > Amino acid metabolism

Reactions:
  trans-Cinnamate => cis-3-(3-Carboxyethenyl)-3,5-cyclohexadiene-1,2-diol. trans-Cinnamate + Oxygen + NADH + H+ <=> cis-3-(3-Carboxyethenyl)-3,5-cyclohexadiene-1,2-diol + NAD+ (R06783, EC 1.14.12.19). Catalysed by 3-phenylpropionate/trans-cinnamate dioxygenase ferredoxin component: LH407_00500.
  5-Carboxy-2-pentenoyl-CoA => (3S)-3-Hydroxyadipyl-CoA. 5-Carboxy-2-pentenoyl-CoA + H2O <=> (3S)-3-Hydroxyadipyl-CoA (R06942, EC 4.2.1.17). Catalysed by enoyl-CoA hydratase: LH407_11695.
  Phenylpropanoate => cis-3-(Carboxy-ethyl)-3,5-cyclo-hexadiene-1,2-diol. Phenylpropanoate + Oxygen + NADH + H+ <=> cis-3-(Carboxy-ethyl)-3,5-cyclo-hexadiene-1,2-diol + NAD+ (R06782, EC 1.14.12.19). Catalysed by 3-phenylpropionate/trans-cinnamate dioxygenase ferredoxin component: LH407_00500.
  Phenylpyruvate <=> L-Phenylalanine. L-Phenylalanine + 2-Oxoglutarate <=> Phenylpyruvate + L-Glutamate (R00694, EC 2.6.1.1, 2.6.1.9). Catalysed by aspartate aminotransferase: LH407_09340, LH407_13435; histidinol-phosphate aminotransferase: LH407_01605, LH407_07150.
  2-Phenylacetamide => Phenylacetic acid. 2-Phenylacetamide + H2O <=> Phenylacetic acid + Ammonia (R02540, EC 3.5.1.4). Catalysed by amidase: LH407_02475, LH407_03160, LH407_04195, LH407_11230, LH407_13200.
  Phenethylamine <=> Phenylacetaldehyde. Phenethylamine + Oxygen + H2O <=> Phenylacetaldehyde + Ammonia + Hydrogen peroxide (R02613, EC 1.4.3.21). Catalysed by primary-amine oxidase: LH407_08435.
